Pathway: Taurine and hypotaurine metabolism - Paenibacillus lycopersici
KEGG pathway plyc00430
Organism: Paenibacillus lycopersici (Prokaryotes > Bacteria > Bacilli > Paenibacillus)
Projected from a reference pathway through KEGG orthologs, so not all of it need apply to this organism.
Class: Metabolism > Metabolism of other amino acids

## Phosphate acetyltransferase-acetate kinase pathway, acetyl-CoA => acetate (module M00579, complete in this genome)
1. Acetyl-CoA <=> Acetyl phosphate. Acetyl-CoA + Orthophosphate <=> CoA + Acetyl phosphate (R00230, EC 2.3.1.8). Catalysed by putative phosphotransacetylase: GXP70_12995.
2. Acetyl phosphate <=> Acetate. ATP + Acetate <=> ADP + Acetyl phosphate (R00315, EC 2.7.2.1). Catalysed by acetate kinase: GXP70_11950.

## Further reactions
- L-Glutamate => 2-Oxoglutarate. L-Glutamate + NAD+ + H2O <=> 2-Oxoglutarate + Ammonia + NADH + H+ (R00243, EC 1.4.1.2). Catalysed by glutamate dehydrogenase: GXP70_11575.
- Taurine => 5-L-Glutamyl-taurine. (5-L-Glutamyl)-peptide + Taurine <=> Peptide + 5-L-Glutamyl-taurine (R01687, EC 2.3.2.2). Catalysed by gamma-glutamyltranspeptidase / glutathione hydrolase: GXP70_05320.
- Taurine => Aminoacetaldehyde + Sulfite. Taurine + 2-Oxoglutarate + Oxygen <=> Sulfite + Aminoacetaldehyde + Succinate + CO2 (R05320, EC 1.14.11.17). Catalysed by taurine dioxygenase: GXP70_24575.
- L-Alanine <=> Pyruvate. L-Alanine + NAD+ + H2O <=> Pyruvate + Ammonia + NADH + H+ (R00396, EC 1.4.1.1). Catalysed by alanine dehydrogenase: ald (GXP70_06505), ald (GXP70_11365).

## Modules complete in this genome
- Phosphate acetyltransferase-acetate kinase pathway, acetyl-CoA => acetate (M00579)
